Organism: Fibroporia radiculosa. Proteins placed by automatic annotation (unreviewed entries).

Sub-pathway: (R)-pantoate from 3-methyl-2-oxobutanoate
Step 1 of 2: 3-methyl-2-oxobutanoate hydroxymethyltransferase (EC 2.1.2.11). Genes: FIBRA_08120 (J4GGJ4)
  (6R)-5,10-methylene-5,6,7,8-tetrahydrofolate + 3-methyl-2-oxobutanoate + H2O = 2-dehydropantoate + (6S)-5,6,7,8-tetrahydrofolate [RHEA:11824]

Sub-pathway: (R)-pantothenate from (R)-pantoate and beta-alanine
Step 1 of 1: pantoate--beta-alanine ligase (AMP-forming) (EC 6.3.2.1). Genes: FIBRA_04628 (J4IA96)
  (R)-pantoate + beta-alanine + ATP = (R)-pantothenate + AMP + diphosphate + H(+) [RHEA:10912]

Pathway: (R)-pantothenate biosynthesis (cofactor biosynthesis) in Fibroporia radiculosa.
